# Protein biosynthesis > translation elongation > eEF2 mRNA-translocation factor activity > regulatory eEF2 diphthamide-modification > diphthamide biosynthesis co-chaperone (DPH4)

Organism: Punica granatum
Source: MapMan bin assignment (PLAZA 5.0)

Genes assigned to this bin (1):
- PGR083G1082

Identifier: 17.5.2.2.4
Parent bin: Protein biosynthesis > translation elongation > eEF2 mRNA-translocation factor activity > regulatory eEF2 diphthamide-modification
